Exchange and demand reactions in uncultured Gardnerella sp.
Subsystem of 293424.21 (emmamglass/bacterialvaginosis_interactions), a genome-scale metabolic model of uncultured Gardnerella sp.. It holds 78 reactions.

Boundary reactions, extracellular, both ways: L-Prolinylglycine; L-alanine-D-glutamate-meso-2,6-diaminoheptanedioate-D-alanine; 4-Hydroxy-2-oxoglutarate; Trithionate; Farnesylfarnesylgeraniol; Co3+; UDP-N-acetylglucosamine; L-Malate; 5-Methyltetrahydrofolate; Selenocysteine; Catechol; Sulfate; L-ala-L-gln; tetracosanoate; Citrate; Oxaloacetate; 3MOP; Tetradecenoyl-CoA; 6-hydroxymethyl dihydropterin; 4-Coumarate; L-met-L-ala; L-Cystine; L-ala-L-his; Cl-; Ca2+; Ala-Ala; Sphinganine 1-phosphate; TPP; (2R)-2-azaniumyl-4-{[(2R)-2-azaniumyl-2-carboxylatoethyl]sulfanyl}butanoate; Na+; Mg; FADH2; octanoate; K+; Verbascose; 3-Methyl-2-oxobutanoate; Dihydropteroate; Mn2+; dAMP; LL-2,6-Diaminopimelate; Supraene; Dethiobiotin; Prephenate; Selenite; Farnesyldiphosphate; fe3; L-ala-L-leu; H+; Nitrite; methymenaquinol 7; H2O; Nitrate; Menaquinol 8; Ubiquinol-8; L-Alanine; L-Arginine; L-Asparagine; L-Aspartate; L-Cysteine; L-Glutamine; L-Glutamate; Glycine; L-Histidine; L-Isoleucine; L-Leucine; L-Lysine; L-Methionine; L-Phenylalanine; L-Proline; L-Serine; L-Threonine; L-Tryptophan; L-Tyrosine; L-Valine; D-Glucose; Co2+; Fe2+.
Boundary reactions, cytosol, leaves the system: Biomass.